Organism: Mus musculus (translated from human by orthology)
Evidence: text mining, prediction, high-throughput screens or automatic expansion of pathway diagrams; not curated as such by hand

Text-mined or predicted regulation:
1. Transcription factors without a cited paper, each regulates transcription of [this gene product]: Cebpa, Ctcf, Fos [PAZAR, DoRothEA confidence D]; Foxa1 [JASPAR, PAZAR, DoRothEA confidence C]; Hnf4a [ENCODE-proximal, JASPAR, PAZAR, DoRothEA confidence C]; Kmt2b, Zbtb11, Znf639 [ReMap, DoRothEA confidence D]; Taf7 [ENCODE-distal]; Tbp [ENCODE-distal, ENCODE-proximal]

Target: Tatdn3
Identifier: E9QL22